# RNA polymerase - Euzebyella marina
KEGG pathway emar03020
Organism: Euzebyella marina (Prokaryotes > Bacteria > Bacteroidota > Euzebyella)
Projected from a reference pathway through KEGG orthologs, so not all of it need apply to this organism.
Class: Genetic Information Processing > Transcription

Genes
  rpoB (D1013_06490): DNA-directed RNA polymerase subunit beta [K03043; EC 2.7.7.6]
  rpoC (D1013_06495): DNA-directed RNA polymerase subunit beta' [K03046; EC 2.7.7.6]
  D1013_17120: DNA-directed RNA polymerase subunit alpha [K03040; EC 2.7.7.6]
